One subsystem of EMBL GEMs Bartonella rattimassiliensis 15908, a genome-scale metabolic model of Bartonella rattimassiliensis 15908: 6 reactions and 3 genes.
The model file names no subsystems; reactions are grouped by the subsystem or pathway that their identifiers have in BiGG, VMH, KEGG or MetaCyc, so a group may be only a fragment of its pathway.

- L-Alanine + Glyoxylate ⇌ Glycine + Pyruvate in the cytosol. Alanine glyoxylate aminotransferase  irreversible (EC 2.6.1.44), no gene assigned.
- L-Serine + 5,6,7,8-Tetrahydrofolate ⇌ Glycine + H2O + 5,10-Methylenetetrahydrofolate in the cytosol. Glycine hydroxymethyltransferase, reversible (EC 2.1.2.1), encoded by WP_007346721.1.
- 3-Phospho-D-glycerate + NAD+ → 3-Phosphohydroxypyruvate + H+ + NADH in the cytosol. Phosphoglycerate dehydrogenase (EC 1.1.1.95), no gene assigned.
- 3-Phosphohydroxypyruvate + L-Glutamate → 2-Oxoglutarate + O-Phospho-L-serine in the cytosol. Phosphoserine transaminase (EC 2.6.1.52), encoded by WP_007347215.1.
- L-Serine → Ammonium + Pyruvate in the cytosol. L-serine deaminase (EC 4.3.1.19), encoded by WP_007346645.1.
- NAD+ + L-Threonine → L-2-Amino-3-oxobutanoate + H+ + NADH in the cytosol. L-threonine dehydrogenase (EC 1.1.1.103), no gene assigned.

Genes: WP_007346721.1, WP_007347215.1, WP_007346645.1

Subsystem: Glycine and Serine Metabolism